Galactose metabolism in Rhabdobacter roseus

Class: Carbohydrate metabolism. Proteins placed by automatic annotation (unreviewed entries).

Member: UDP-glucose 4-epimerase (EC 5.1.3.2). Genes: HNQ92_004124 (A0A840TRM6)
  UDP-alpha-D-glucose = UDP-alpha-D-galactose [RHEA:22168]
